Protoporphyrin-IX biosynthesis in Advenella kashmirensis W13003

Class: Porphyrin-containing compound metabolism. Proteins placed by automatic annotation (unreviewed entries).

Sub-pathway: 5-aminolevulinate from L-glutamyl-tRNA(Glu)
Step 1 of 2: glutamyl-tRNA reductase (EC 1.2.1.70). Genes: hemA (W822_03540, V8QX82)
  (S)-4-amino-5-oxopentanoate + tRNA(Glu) + NADP(+) = L-glutamyl-tRNA(Glu) + NADPH + H(+) [RHEA:12344]
Step 2 of 2: glutamate-1-semialdehyde 2,1-aminomutase (EC 5.4.3.8). Genes: hemL (W822_17110, V8QNX2)
  (S)-4-amino-5-oxopentanoate = 5-aminolevulinate [RHEA:14265]

Sub-pathway: coproporphyrinogen-III from 5-aminolevulinate
Step 1 of 4: porphobilinogen synthase (EC 4.2.1.24). Genes: W822_04945 (V8QX42)
  2 5-aminolevulinate = porphobilinogen + 2 H2O + H(+) [RHEA:24064]
Step 2 of 4: hydroxymethylbilane synthase (EC 2.5.1.61). Genes: hemC (W822_13680, V8QQA1)
  4 porphobilinogen + H2O = hydroxymethylbilane + 4 NH4(+) [RHEA:13185]
Step 4 of 4: uroporphyrinogen decarboxylase (EC 4.1.1.37). Genes: hemE (W822_11105, V8QUK5)
  uroporphyrinogen III + 4 H(+) = coproporphyrinogen III + 4 CO2 [RHEA:19865]

Sub-pathway: protoporphyrinogen-IX from coproporphyrinogen-III (AdoMet route)
Step 1 of 1: coproporphyrinogen dehydrogenase (EC 1.3.98.3). Genes: W822_08300 (V8QUZ6)
  coproporphyrinogen III + 2 S-adenosyl-L-methionine = protoporphyrinogen IX + 2 5'-deoxyadenosine + 2 L-methionine + 2 CO2 [RHEA:15425]

Sub-pathway: protoporphyrin-IX from protoporphyrinogen-IX
Step 1 of 1. Genes: W822_21720 (V8QKB2)
  protoporphyrinogen IX + 3 A = protoporphyrin IX + 3 AH2 [RHEA:62000]
